# Protein biosynthesis > ribosome biogenesis > small ribosomal subunit (SSU) > SSU proteome > component RPS10

Organism: Cardamine hirsuta
Source: MapMan bin assignment (PLAZA 5.0)

Genes assigned to this bin (2):
- CARHR233190
- CARHR283550

Identifier: 17.1.3.1.11
Parent bin: Protein biosynthesis > ribosome biogenesis > small ribosomal subunit (SSU) > SSU proteome
